Organism: Muricoccus pecuniae. Proteins placed by automatic annotation (unreviewed entries).

Sub-pathway: 1-deoxy-D-xylulose 5-phosphate from D-glyceraldehyde 3-phosphate and pyruvate
Step 1 of 1: 1-deoxy-D-xylulose-5-phosphate synthase (EC 2.2.1.7). Genes: dxs (FHS87_001649, A0A840Y0E0)
  D-glyceraldehyde 3-phosphate + pyruvate + H(+) = 1-deoxy-D-xylulose 5-phosphate + CO2 [RHEA:12605]

Pathway: 1-deoxy-D-xylulose 5-phosphate biosynthesis (metabolic intermediate biosynthesis) in Muricoccus pecuniae.
